Transport, periplasmatic in Aeromonas jandaei Riv2 (part 2 of 2)
Subsystem of AGORA2 Aeromonas jandaei Riv2, a genome-scale metabolic model of Aeromonas jandaei Riv2, version 2.01. It holds 326 reactions.

163. Glycyl-L-methionine diffusion extracellular to periplasm (GLYMETtex)
   Glycyl-L-methionine [extracellular space] <=> Glycyl-L-methionine [periplasm]

164. Glycyl-L-methionine transport via ABC system, periplasmatic (GLYMETabcpp)
   ATP [cytosol] + Glycyl-L-methionine [periplasm] + H2O [cytosol] => ADP [cytosol] + Glycyl-L-methionine [cytosol] + H+ [cytosol] + phosphate [cytosol]

165. Glycylphenylalanine diffusion extracellular to periplasm (GLYPHEtex)
   Glycylphenylalanine [extracellular space] <=> Glycylphenylalanine [periplasm]

166. Glycyl-L-phenylalanine transport via ABC system, periplasmatic (GLYPHEabcpp)
   ATP [cytosol] + Glycylphenylalanine [periplasm] + H2O [cytosol] => ADP [cytosol] + Glycylphenylalanine [cytosol] + H+ [cytosol] + phosphate [cytosol]

167. Glycylproline diffusion extracellular to periplasm (GLYPROtex)
   Glycylproline [extracellular space] <=> Glycylproline [periplasm]

168. Glycyl-L-proline transport via ABC system, periplasmatic (GLYPROabcpp)
   ATP [cytosol] + Glycylproline [periplasm] + H2O [cytosol] => ADP [cytosol] + Glycylproline [cytosol] + H+ [cytosol] + phosphate [cytosol]

169. Glycyl-L-tyrosine diffusion extracellular to periplasm (GLYTYRtex)
   Glycyl-L-tyrosine [extracellular space] <=> Glycyl-L-tyrosine [periplasm]

170. Glycyl-L-tyrosine transport via ABC system, periplasmatic (GLYTYRabcpp)
   ATP [cytosol] + Glycyl-L-tyrosine [periplasm] + H2O [cytosol] => ADP [cytosol] + Glycyl-L-tyrosine [cytosol] + H+ [cytosol] + phosphate [cytosol]

171. Guanine diffusion extracellular to periplasm (GUAtex)
   Guanine [extracellular space] <=> Guanine [periplasm]

172. guanine transport in via proton symport, periplasmatic (GUAt2pp)
   Guanine [periplasm] + H+ [periplasm] => Guanine [cytosol] + H+ [cytosol]

173. Water diffusion extracellular to periplasm (H2Otex)
   H2O [extracellular space] <=> H2O [periplasm]

174. H2O Transport via Diffusion, periplasmatic (H2Otpp)
   H2O [periplasm] <=> H2O [cytosol]

175. Hexadecanoate (n-C16:0) diffusion extracellular to periplasm (HDCAtex)
   Hexadecanoate (n-C16:0) [extracellular space] <=> Hexadecanoate (n-C16:0) [periplasm]

176. Hexadecanoate transport via proton symport, periplasmatic (HDCAt2pp)
   H+ [periplasm] + Hexadecanoate (n-C16:0) [periplasm] => H+ [cytosol] + Hexadecanoate (n-C16:0) [cytosol]

177. Mercury (Hg+2) ABC transporter, periplasmatic (HG2abcpp)
   ATP [cytosol] + H2O [cytosol] + Hg2+ [cytosol] => ADP [cytosol] + H+ [cytosol] + Hg2+ [periplasm] + phosphate [cytosol]

178. Hg2+ diffusion extracellular to periplasm (HG2tex)
   Hg2+ [extracellular space] <=> Hg2+ [periplasm]

179. L-histidine diffusion extracellular to periplasm (HIS_Ltex)
   L-histidine [extracellular space] <=> L-histidine [periplasm]

180. L-histidine transport via ABC system, periplasmatic (HISabcpp), EC 3.6.3.21
   ATP [cytosol] + H2O [cytosol] + L-histidine [periplasm] => ADP [cytosol] + H+ [cytosol] + L-histidine [cytosol] + phosphate [cytosol]

181. Hypoxanthine diffusion extracellular to periplasm (HXANtex)
   Hypoxanthine [extracellular space] <=> Hypoxanthine [periplasm]

182. Hypoxanthine transport irreversible, periplasmatic (HYXNtipp)
   Hypoxanthine [periplasm] => Hypoxanthine [cytosol]

183. proton diffusion extracellular to periplasm (Htex)
   H+ [extracellular space] <=> H+ [periplasm]

184. L-isoleucine diffusion extracellular to periplasm (ILE_Ltex)
   L-isoleucine [extracellular space] <=> L-isoleucine [periplasm]

185. L-isoleucine transport via ABC system, periplasmatic (ILEabcpp)
   ATP [cytosol] + H2O [cytosol] + L-isoleucine [periplasm] => ADP [cytosol] + H+ [cytosol] + L-isoleucine [cytosol] + phosphate [cytosol]

186. L-isoleucine reversible transport via proton symport, periplasmatic (ILEt2rpp)
   H+ [periplasm] + L-isoleucine [periplasm] <=> H+ [cytosol] + L-isoleucine [cytosol]

187. Indole diffusion extracellular to periplasm (INDOLEtex)
   Indole [extracellular space] <=> Indole [periplasm]

188. Indole transport via proton symport, reversible, periplasmatic (INDOLEt2rpp)
   H+ [periplasm] + Indole [periplasm] <=> H+ [cytosol] + Indole [cytosol]

189. Inosine diffusion extracellular to periplasm (INStex)
   Inosine [extracellular space] <=> Inosine [periplasm]

190. Inosine Transport in via Proton Symport, Reversible, periplasmatic (INSt2pp)
   H+ [periplasm] + Inosine [periplasm] <=> H+ [cytosol] + Inosine [cytosol]

191. D-lactate diffusion extracellular to periplasm (LAC_Dtex)
   D-lactate [extracellular space] <=> D-lactate [periplasm]

192. D-Lactate Transport via Proton Symport, periplasmatic (D_LACt2pp)
   H+ [periplasm] + D-lactate [periplasm] <=> H+ [cytosol] + D-lactate [cytosol]

193. Na+ lactate / malate H+ antiporter, periplasmatic (MALLACDtpp)
   H+ [cytosol] + D-lactate [periplasm] + L-malate [cytosol] + Sodium [periplasm] <=> H+ [periplasm] + D-lactate [cytosol] + L-malate [periplasm] + Sodium [cytosol]

194. malate-H+/na1[c]-lactate antiporter, periplasmatic (L_LACNa1tpp)
   2 H+ [periplasm] + L-lactate [cytosol] + L-malate [periplasm] + Sodium [cytosol] <=> 2 H+ [cytosol] + L-lactate [periplasm] + L-malate [cytosol] + Sodium [periplasm]

195. L-lactate diffusion extracellular to periplasm (LAC_Ltex)
   L-lactate [extracellular space] <=> L-lactate [periplasm]

196. na1[c]/malate symporter, periplasmatic (MALNAtpp)
   L-malate [periplasm] + Sodium [periplasm] <=> L-malate [cytosol] + Sodium [cytosol]

197. (S)-malate(2-) diffusion extracellular to periplasm (MAL_Ltex)
   L-malate [extracellular space] <=> L-malate [periplasm]

198. L malate transport in via proton symport, periplasmatic (MALt2pp)
   H+ [periplasm] + L-malate [periplasm] => H+ [cytosol] + L-malate [cytosol]

199. L-leucine diffusion extracellular to periplasm (LEU_Ltex)
   L-leucine [extracellular space] <=> L-leucine [periplasm]

200. L-leucine transport via ABC system, periplasmatic (LEUabcpp)
   ATP [cytosol] + H2O [cytosol] + L-leucine [periplasm] => ADP [cytosol] + H+ [cytosol] + L-leucine [cytosol] + phosphate [cytosol]

201. L-leucine reversible transport via proton symport, periplasmatic (LEUt2rpp)
   H+ [periplasm] + L-leucine [periplasm] <=> H+ [cytosol] + L-leucine [cytosol]

202. Maltohexaose diffusion extracellular to periplasm (MALTHXtex)
   Maltohexaose [extracellular space] <=> Maltohexaose [periplasm]

203. maltohexaose transport via ABC system, periplasmatic (MALTHXabcpp)
   ATP [cytosol] + H2O [cytosol] + Maltohexaose [periplasm] => ADP [cytosol] + H+ [cytosol] + Maltohexaose [cytosol] + phosphate [cytosol]

204. maltotriose diffusion extracellular to periplasm (MALTTRtex)
   maltotriose [extracellular space] <=> maltotriose [periplasm]

205. Maltotriose transport via ABC system, periplasmatic (MALTTRabcpp), EC 3.6.3
   ATP [cytosol] + H2O [cytosol] + maltotriose [periplasm] => ADP [cytosol] + H+ [cytosol] + maltotriose [cytosol] + phosphate [cytosol]

206. Maltose diffusion extracellular to periplasm (MALTtex)
   Maltose [extracellular space] <=> Maltose [periplasm]

207. maltose transport via ABC system, periplasmatic (MALTabcpp), EC 3.6.3.19
   ATP [cytosol] + H2O [cytosol] + Maltose [periplasm] => ADP [cytosol] + H+ [cytosol] + Maltose [cytosol] + phosphate [cytosol]

208. maltose transport via PEP:Pyr PTS, periplasmatic (MALTptspp)
   Maltose [periplasm] + Phosphoenolpyruvate [cytosol] => Maltose 6-phosphate [cytosol] + Pyruvate [cytosol]

209. D-Mannose 6-phosphate diffusion extracellular to periplasm (MAN6Ptex)
   D-Mannose 6-phosphate [extracellular space] <=> D-Mannose 6-phosphate [periplasm]

210. Mannose-6-phosphate transport via phosphate antiport, periplasmatic (MAN6Pt6_2pp)
   D-Mannose 6-phosphate [periplasm] + 2 phosphate [cytosol] => D-Mannose 6-phosphate [cytosol] + 2 phosphate [periplasm]

211. mannotriose (beta-1,4) diffusion extracellular to periplasm (MANTRtex)
   mannotriose (beta-1,4) [extracellular space] <=> mannotriose (beta-1,4) [periplasm]

212. mannotriose transport via ABC transporter, periplasmatic (MANTRabcpp)
   ATP [cytosol] + H2O [cytosol] + mannotriose (beta-1,4) [periplasm] => ADP [cytosol] + H+ [cytosol] + mannotriose (beta-1,4) [cytosol] + phosphate [cytosol]

213. D-Mannose diffusion extracellular to periplasm (MANtex)
   D-Mannose [extracellular space] <=> D-Mannose [periplasm]

214. mannose transport via ABC transporter, periplasmatic (MANabcpp)
   ATP [cytosol] + H2O [cytosol] + D-Mannose [periplasm] => ADP [cytosol] + H+ [cytosol] + D-Mannose [cytosol] + phosphate [cytosol]

215. D-mannose transport via PEP:Pyr PTS, periplasmatic (MANptspp)
   D-Mannose [periplasm] + Phosphoenolpyruvate [cytosol] => D-Mannose 6-phosphate [cytosol] + Pyruvate [cytosol]

216. Melibiose diffusion extracellular to periplasm (MELIBtex)
   Melibiose [extracellular space] <=> Melibiose [periplasm]

217. Melibiose transport in via symport, reversible, periplasmatic (MELIBt2rpp)
   H+ [periplasm] + Melibiose [periplasm] <=> H+ [cytosol] + Melibiose [cytosol]

218. L-methionyl-L-alanine diffusion extracellular to periplasm (METALAtex)
   L-methionyl-L-alanine [extracellular space] <=> L-methionyl-L-alanine [periplasm]

219. L-methionyl-L-alanine transport via ABC system, periplasmatic (METALAabcpp)
   ATP [cytosol] + H2O [cytosol] + L-methionyl-L-alanine [periplasm] => ADP [cytosol] + H+ [cytosol] + L-methionyl-L-alanine [cytosol] + phosphate [cytosol]

220. L-methionine-R-sulfoxide diffusion extracellular to periplasm (METSOX_R_Ltex)
   L-methionine-R-sulfoxide [extracellular space] <=> L-methionine-R-sulfoxide [periplasm]

221. L-methionine R-oxide transport via ABC system, periplasmatic (METSOX2abcpp)
   ATP [cytosol] + H2O [cytosol] + L-methionine-R-sulfoxide [periplasm] => ADP [cytosol] + H+ [cytosol] + L-methionine-R-sulfoxide [cytosol] + phosphate [cytosol]

222. L-Methionine Sulfoxide diffusion extracellular to periplasm (METSOX_S_Ltex)
   L-Methionine Sulfoxide [extracellular space] <=> L-Methionine Sulfoxide [periplasm]

223. L-methionine S-oxide transport via ABC system, periplasmatic (METSOX1abcpp)
   ATP [cytosol] + H2O [cytosol] + L-Methionine Sulfoxide [periplasm] => ADP [cytosol] + H+ [cytosol] + L-Methionine Sulfoxide [cytosol] + phosphate [cytosol]

224. D-Methionine diffusion extracellular to periplasm (MET_Dtex)
   D-Methionine [extracellular space] <=> D-Methionine [periplasm]

225. D-methionine transport via ABC system, periplasmatic (METDabcpp)
   ATP [cytosol] + H2O [cytosol] + D-Methionine [periplasm] => ADP [cytosol] + H+ [cytosol] + D-Methionine [cytosol] + phosphate [cytosol]

226. L-methionine diffusion extracellular to periplasm (MET_Ltex)
   L-methionine [extracellular space] <=> L-methionine [periplasm]

227. L-methionine transport via ABC system, periplasmatic (METabcpp)
   ATP [cytosol] + H2O [cytosol] + L-methionine [periplasm] => ADP [cytosol] + H+ [cytosol] + L-methionine [cytosol] + phosphate [cytosol]

228. magnesium diffusion extracellular to periplasm (MG2tex)
   magnesium [extracellular space] <=> magnesium [periplasm]

229. magnesium transport via ABC system, periplasmatic (MG2abcpp)
   ATP [cytosol] + H2O [cytosol] + magnesium [periplasm] => ADP [cytosol] + H+ [cytosol] + magnesium [cytosol] + phosphate [cytosol]

230. magnesium transport in/out via permease (no H+), periplasmatic (MGt5pp)
   magnesium [cytosol] <=> magnesium [periplasm]

231. Mn2+ diffusion extracellular to periplasm (MN2tex)
   Mn2+ [extracellular space] <=> Mn2+ [periplasm]

232. manganese transport in via proton symport, periplasmatic (MNt2pp)
   H+ [periplasm] + Mn2+ [periplasm] => H+ [cytosol] + Mn2+ [cytosol]

233. D-Mannitol diffusion extracellular to periplasm (MNLtex)
   D-Mannitol [extracellular space] <=> D-Mannitol [periplasm]

234. mannitol transport via PEP:Pyr PTS, periplasmatic (MNLptspp)
   D-Mannitol [periplasm] + Phosphoenolpyruvate [cytosol] => D-Mannitol 1-phosphate [cytosol] + Pyruvate [cytosol]

235. Sodium diffusion extracellular to periplasm (NA1tex)
   Sodium [extracellular space] <=> Sodium [periplasm]

236. sodium transport out via proton antiport, periplasmatic (NAt3pp)
   H+ [periplasm] + Sodium [cytosol] => H+ [cytosol] + Sodium [periplasm]

237. Transport of Ammonium ion, periplasmatic (NH4tbpp)
   Ammonium [periplasm] <=> Ammonium [cytosol]

238. Ammonium diffusion extracellular to periplasm (NH4tex)
   Ammonium [extracellular space] <=> Ammonium [periplasm]

239. NMN diffusion extracellular to periplasm (NMNtex)
   NMN [extracellular space] <=> NMN [periplasm]

240. NMN permease, periplasmatic (NMNPpp)
   NMN [periplasm] => NMN [cytosol]

241. O2 diffusion extracellular to periplasm (O2tex)
   O2 [extracellular space] <=> O2 [periplasm]

242. O2 Transport (Diffusion), periplasmatic (O2tpp)
   O2 [periplasm] <=> O2 [cytosol]

243. octadecanoate (n-C18:0) diffusion extracellular to periplasm (OCDCAtex)
   octadecanoate (n-C18:0) [extracellular space] <=> octadecanoate (n-C18:0) [periplasm]

244. Octadecanoate transport via proton symport, periplasmatic (OCDCAt2pp)
   H+ [periplasm] + octadecanoate (n-C18:0) [periplasm] => H+ [cytosol] + octadecanoate (n-C18:0) [cytosol]

245. Oxalate secretion by diffusion, periplasmatic (OXAtepp)
   oxalate(2-) [cytosol] => oxalate(2-) [periplasm]

246. oxalate(2-) diffusion extracellular to periplasm (OXAtex)
   oxalate(2-) [extracellular space] <=> oxalate(2-) [periplasm]

247. Lead diffusion extracellular to periplasm (PBtex)
   Lead [extracellular space] <=> Lead [periplasm]

248. Lead (Pb+2) ABC transporter, periplasmatic (PBtpp)
   ATP [cytosol] + H2O [cytosol] + Lead [cytosol] => ADP [cytosol] + H+ [cytosol] + Lead [periplasm] + phosphate [cytosol]

249. L-phenylalanine diffusion extracellular to periplasm (PHE_Ltex)
   L-phenylalanine [extracellular space] <=> L-phenylalanine [periplasm]

250. L-phenylalanine reversible transport via proton symport, periplasmatic (PHEt2rpp)
   H+ [periplasm] + L-phenylalanine [periplasm] <=> H+ [cytosol] + L-phenylalanine [cytosol]

251. phosphate transport via ABC system, periplasmatic (PIabcpp)
   ATP [cytosol] + H2O [cytosol] + phosphate [periplasm] => ADP [cytosol] + H+ [cytosol] + 2 phosphate [cytosol]

252. PIt6b irreversible, periplasmatic (PIt6bipp)
   H+ [periplasm] + phosphate [periplasm] => H+ [cytosol] + phosphate [cytosol]

253. PIt7ir, periplasmatic (PIt7irpp)
   3 Sodium [periplasm] + phosphate [periplasm] => 3 Sodium [cytosol] + phosphate [cytosol]

254. hydrogenphosphate diffusion extracellular to periplasm (PItex)
   phosphate [extracellular space] <=> phosphate [periplasm]

255. (R)-Pantothenate diffusion extracellular to periplasm (PNTO_Rtex)
   (R)-Pantothenate [extracellular space] <=> (R)-Pantothenate [periplasm]

256. Pantothenate sodium symporter, periplasmatic (PNTOt4pp)
   Sodium [periplasm] + (R)-Pantothenate [periplasm] => Sodium [cytosol] + (R)-Pantothenate [cytosol]

257. propionate diffusion extracellular to periplasm (PPAtex)
   Propionate [extracellular space] <=> Propionate [periplasm]

258. propionate transport in via proton symport irreversible, periplasmatic (PPAt2ipp)
   H+ [periplasm] + Propionate [periplasm] => H+ [cytosol] + Propionate [cytosol]

259. Propionate transport via proton symport reversible, periplasmatic (PPAt2rpp)
   H+ [cytosol] + Propionate [cytosol] <=> H+ [periplasm] + Propionate [periplasm]

260. Diphosphate exporter, periplasmatic (PPItepp)
   Diphosphate [cytosol] => Diphosphate [periplasm]

261. Diphosphate diffusion extracellular to periplasm (PPItex)
   Diphosphate [extracellular space] <=> Diphosphate [periplasm]

262. Phenylpropanoate diffusion extracellular to periplasm (PPPNtex)
   Phenylpropanoate [extracellular space] <=> Phenylpropanoate [periplasm]

263. 3-phenylpropionate transport via proton symport, reversible, periplasmatic (PPPNt2rpp)
   H+ [periplasm] + Phenylpropanoate [periplasm] <=> H+ [cytosol] + Phenylpropanoate [cytosol]

264. L-proline diffusion extracellular to periplasm (PRO_Ltex)
   L-proline [extracellular space] <=> L-proline [periplasm]

265. Transport of Proline via Pat4, periplasmatic (PROPAT4tepp)
   L-proline [periplasm] <=> L-proline [cytosol]

266. L proline transport in via proton symport, periplasmatic (PROt2pp)
   H+ [periplasm] + L-proline [periplasm] => H+ [cytosol] + L-proline [cytosol]

267. Na+/Proline-L Symporter, periplasmatic (PROt4pp)
   Sodium [periplasm] + L-proline [periplasm] => Sodium [cytosol] + L-proline [cytosol]

268. Putrescine diffusion extracellular to periplasm (PTRCtex)
   Putrescine [extracellular space] <=> Putrescine [periplasm]

269. Putrescine-ABC transport, periplasmatic (PTRCabcpp), EC 3.6.3.31
   ATP [cytosol] + H2O [cytosol] + Putrescine [periplasm] => ADP [cytosol] + H+ [cytosol] + phosphate [cytosol] + Putrescine [cytosol]

270. Pyridoxamine diffusion extracellular to periplasm (PYDAMtex)
   Pyridoxamine [extracellular space] <=> Pyridoxamine [periplasm]

271. Pyridoxamine transport via ECF transporter, periplasmatic (PYDAMabcpp)
   ATP [cytosol] + H2O [cytosol] + Pyridoxamine [periplasm] => ADP [cytosol] + H+ [cytosol] + phosphate [cytosol] + Pyridoxamine [cytosol]

272. Pyridoxine diffusion extracellular to periplasm (PYDXNtex)
   Pyridoxine [extracellular space] <=> Pyridoxine [periplasm]

273. Pyridoxine transport via ECF transporter, periplasmatic (PYDXNabcpp)
   ATP [cytosol] + H2O [cytosol] + Pyridoxine [periplasm] => ADP [cytosol] + H+ [cytosol] + phosphate [cytosol] + Pyridoxine [cytosol]

274. Pyridoxal diffusion extracellular to periplasm (PYDXtex)
   Pyridoxal [extracellular space] <=> Pyridoxal [periplasm]

275. Pyridoxal transport via ECF transporter, periplasmatic (PYDXabcpp)
   ATP [cytosol] + H2O [cytosol] + Pyridoxal [periplasm] => ADP [cytosol] + H+ [cytosol] + phosphate [cytosol] + Pyridoxal [cytosol]

276. D-ribose diffusion extracellular to periplasm (RIB_Dtex)
   D-ribose [extracellular space] <=> D-ribose [periplasm]

277. D-ribose transport via ABC system, periplasmatic (RIBabcpp), EC 3.6.3.17
   ATP [cytosol] + H2O [cytosol] + D-ribose [periplasm] => ADP [cytosol] + H+ [cytosol] + phosphate [cytosol] + D-ribose [cytosol]

278. D-ribose transport out via ABC system, periplasmatic (RIBABCtepp)
   ATP [cytosol] + H2O [cytosol] + D-ribose [cytosol] => ADP [cytosol] + H+ [cytosol] + phosphate [cytosol] + D-ribose [periplasm]

279. Salicin diffusion extracellular to periplasm (SALCNtex)
   Salicin [extracellular space] <=> Salicin [periplasm]

280. salicin transport via PEP:Pyr PTS, periplasmatic (SALCptspp)
   Phosphoenolpyruvate [cytosol] + Salicin [periplasm] => Pyruvate [cytosol] + Salicin 6-phosphate [cytosol]

281. D-glucitol diffusion extracellular to periplasm (SBT_Dtex)
   D-glucitol [extracellular space] <=> D-glucitol [periplasm]

282. D sorbitol transport via PEPPyr PTS, periplasmatic (SBTptspp)
   Phosphoenolpyruvate [cytosol] + D-glucitol [periplasm] => Pyruvate [cytosol] + D-Sorbitol 6-phosphate [cytosol]

283. L-serine diffusion extracellular to periplasm (SER_Ltex)
   L-serine [extracellular space] <=> L-serine [periplasm]

284. L-serine reversible transport via proton symport, periplasmatic (SERt2rpp)
   H+ [periplasm] + L-serine [periplasm] <=> H+ [cytosol] + L-serine [cytosol]

285. sulfate diffusion extracellular to periplasm (SO4tex)
   sulfate [extracellular space] <=> sulfate [periplasm]

286. sulfate transport in via proton symport, periplasmatic (SO4t2pp)
   H+ [periplasm] + sulfate [periplasm] <=> H+ [cytosol] + sulfate [cytosol]

287. sulfate transport via ABC system, periplasmatic (SULabcpp), EC 3.6.3.25
   ATP [cytosol] + H2O [cytosol] + sulfate [periplasm] => ADP [cytosol] + H+ [cytosol] + phosphate [cytosol] + sulfate [cytosol]

288. Spermidine diffusion extracellular to periplasm (SPMDtex)
   Spermidine [extracellular space] <=> Spermidine [periplasm]

289. spermidine transport via ABC system, periplasmatic (SPMDabcpp), EC 3.6.3.31
   ATP [cytosol] + H2O [cytosol] + Spermidine [periplasm] => ADP [cytosol] + H+ [cytosol] + phosphate [cytosol] + Spermidine [cytosol]

290. Dopamine transport out via proton symport, periplasmatic (SRTNt2pp)
   H+ [cytosol] + Serotonin [cytosol] => H+ [periplasm] + Serotonin [periplasm]

291. serotonin(1+) diffusion extracellular to periplasm (SRTNtex)
   Serotonin [extracellular space] <=> Serotonin [periplasm]

292. Stachyose diffusion extracellular to periplasm (STYStex)
   Stachyose [extracellular space] <=> Stachyose [periplasm]

293. stachyose transport via ABC system (import), periplasmatic (STYSabcpp)
   ATP [cytosol] + H2O [cytosol] + Stachyose [periplasm] => ADP [cytosol] + H+ [cytosol] + phosphate [cytosol] + Stachyose [cytosol]

294. Succinate diffusion extracellular to periplasm (SUCCtex)
   Succinate [extracellular space] <=> Succinate [periplasm]

295. Succintate transport via proton symport (3 H), periplasmatic (SUCCt2_3pp)
   3 H+ [periplasm] + Succinate [periplasm] => 3 H+ [cytosol] + Succinate [cytosol]

296. succinate transport via proton symport, periplasmatic (SUCCt2rpp)
   H+ [periplasm] + Succinate [periplasm] <=> H+ [cytosol] + Succinate [cytosol]

297. Sucrose diffusion extracellular to periplasm (SUCRtex)
   Sucrose [extracellular space] <=> Sucrose [periplasm]

298. sucrose transport via PEP:Pyr PTS, periplasmatic (SUCptspp)
   Phosphoenolpyruvate [cytosol] + Sucrose [periplasm] => Pyruvate [cytosol] + Sucrose 6-phosphate [cytosol]

299. Thiamin diffusion extracellular to periplasm (THMtex)
   Thiamin [extracellular space] <=> Thiamin [periplasm]

300. thiamine transport via ABC system, periplasmatic (THMabcpp)
   ATP [cytosol] + H2O [cytosol] + Thiamin [periplasm] => ADP [cytosol] + H+ [cytosol] + phosphate [cytosol] + Thiamin [cytosol]

301. Thiamine Transport in via Proton Antiport, periplasmatic (THMt3pp)
   H+ [cytosol] + Thiamin [periplasm] <=> H+ [periplasm] + Thiamin [cytosol]

302. L-threonine diffusion extracellular to periplasm (THR_Ltex)
   L-threonine [extracellular space] <=> L-threonine [periplasm]

303. L-threonine reversible transport via proton symport, periplasmatic (THRt2rpp)
   H+ [periplasm] + L-threonine [periplasm] <=> H+ [cytosol] + L-threonine [cytosol]

304. Thymidine diffusion extracellular to periplasm (THYMDtex)
   Thymidine [extracellular space] <=> Thymidine [periplasm]

305. Thymidine Transport in via Proton Symport Reversible, periplasmatic (THMDt2rpp)
   H+ [periplasm] + Thymidine [periplasm] <=> H+ [cytosol] + Thymidine [cytosol]

306. Trehalose diffusion extracellular to periplasm (TREtex)
   Trehalose [extracellular space] <=> Trehalose [periplasm]

307. trehalose transport via PEP:Pyr PTS, periplasmatic (TREptspp), EC 2.7.1.69
   Phosphoenolpyruvate [cytosol] + Trehalose [periplasm] => Pyruvate [cytosol] + alpha,alpha-Trehalose 6-phosphate [cytosol]

308. L-tryptophan diffusion extracellular to periplasm (TRP_Ltex)
   L-tryptophan [extracellular space] <=> L-tryptophan [periplasm]

309. L-tryptophan reversible transport via proton symport, periplasmatic (TRPt2rpp)
   H+ [periplasm] + L-tryptophan [periplasm] <=> H+ [cytosol] + L-tryptophan [cytosol]

310. Tryptamine transport out via proton symport, periplasmatic (TRYPTAt2pp)
   H+ [cytosol] + Tryptamine [cytosol] => H+ [periplasm] + Tryptamine [periplasm]

311. Tryptamine diffusion extracellular to periplasm (TRYPTAtex)
   Tryptamine [extracellular space] <=> Tryptamine [periplasm]

312. thiosulfate(2-) diffusion extracellular to periplasm (TSULtex)
   thiosulfate(2-) [extracellular space] <=> thiosulfate(2-) [periplasm]

313. thiosulfate transport via ABC system, periplasmatic (TSULabcpp), EC 3.6.3.25
   ATP [cytosol] + H2O [cytosol] + thiosulfate(2-) [periplasm] => ADP [cytosol] + H+ [cytosol] + phosphate [cytosol] + thiosulfate(2-) [cytosol]

314. tetradecanoate (n-C14:0) diffusion extracellular to periplasm (TTDCAtex)
   tetradecanoate (n-C14:0) [extracellular space] <=> tetradecanoate (n-C14:0) [periplasm]

315. Tetradecanoate transport via proton symport, periplasmatic (TTDCAt2pp)
   H+ [periplasm] + tetradecanoate (n-C14:0) [periplasm] => H+ [cytosol] + tetradecanoate (n-C14:0) [cytosol]

316. L-tyrosine diffusion extracellular to periplasm (TYR_Ltex)
   L-tyrosine [extracellular space] <=> L-tyrosine [periplasm]

317. L-tyrosine reversible transport via proton symport, periplasmatic (TYRt2rpp)
   H+ [periplasm] + L-tyrosine [periplasm] <=> H+ [cytosol] + L-tyrosine [cytosol]

318. uracil diffusion extracellular to periplasm (URAtex)
   uracil [extracellular space] <=> uracil [periplasm]

319. uracil transport in via proton symport, periplasmatic (URAt2pp)
   H+ [periplasm] + uracil [periplasm] => H+ [cytosol] + uracil [cytosol]

320. Uridine diffusion extracellular to periplasm (URItex)
   Uridine [extracellular space] <=> Uridine [periplasm]

321. Uridine Transport in via Proton Symport Reversible, periplasmatic (URIt2rpp)
   H+ [periplasm] + Uridine [periplasm] <=> H+ [cytosol] + Uridine [cytosol]

322. L-valine diffusion extracellular to periplasm (VAL_Ltex)
   L-valine [extracellular space] <=> L-valine [periplasm]

323. L-valine transport via ABC system, periplasmatic (VALabcpp)
   ATP [cytosol] + H2O [cytosol] + L-valine [periplasm] => ADP [cytosol] + H+ [cytosol] + phosphate [cytosol] + L-valine [cytosol]

324. L-valine reversible transport via proton symport, periplasmatic (VALt2rpp)
   H+ [periplasm] + L-valine [periplasm] <=> H+ [cytosol] + L-valine [cytosol]

325. Xanthine diffusion extracellular to periplasm (XANtex)
   Xanthine [extracellular space] <=> Xanthine [periplasm]

326. xanthine transport in via proton symport, periplasmatic (XANt2pp)
   H+ [periplasm] + Xanthine [periplasm] => H+ [cytosol] + Xanthine [cytosol]